A KEGG organism pathway
Organism: Nitrosococcus wardiae (Prokaryotes > Bacteria > other Gammaproteobacteria > Nitrosococcus)
Projected from a reference pathway through KEGG orthologs, so not all of it need apply to this organism.

Reaction sequence 1
Step 1: Phosphoenolpyruvate + CO2 => Oxaloacetate. Orthophosphate + Oxaloacetate <=> H2O + Phosphoenolpyruvate + CO2 (R00345, EC 4.1.1.31). Catalysed by phosphoenolpyruvate carboxylase: E3U44_09630, E3U44_08410.
Step 2: Oxaloacetate => (S)-Malate. (S)-Malate + NAD+ <=> Oxaloacetate + NADH + H+ (R00342, EC 1.1.1.37). Catalysed by malate dehydrogenase: mdh (E3U44_06050).

Reaction sequence 2 (genes listed for only part of it)
Step 1: CO2 + D-Ribulose 1,5-bisphosphate => 3-Phospho-D-glycerate. D-Ribulose 1,5-bisphosphate + CO2 + H2O <=> 2 3-Phospho-D-glycerate (R00024, EC 4.1.1.39). Catalysed by ribulose-bisphosphate carboxylase small chain: E3U44_06985.
Step 2: 3-Phospho-D-glycerate => 3-Phospho-D-glyceroyl phosphate. ATP + 3-Phospho-D-glycerate <=> ADP + 3-Phospho-D-glyceroyl phosphate (R01512, EC 2.7.2.3). Catalysed by phosphoglycerate kinase: E3U44_06970.
Step 3: 3-Phospho-D-glyceroyl phosphate => D-Glyceraldehyde 3-phosphate. D-Glyceraldehyde 3-phosphate + Orthophosphate + NAD+ <=> 3-Phospho-D-glyceroyl phosphate + NADH + H+ (R01061, EC 1.2.1.12). Catalysed by glyceraldehyde 3-phosphate dehydrogenase (phosphorylating): gap (E3U44_06965).
Step 4: D-Glyceraldehyde 3-phosphate <=> Glycerone phosphate (R01015, EC 5.3.1.1). Catalysed by triosephosphate isomerase (TIM): E3U44_02940.
Step 5: D-Glyceraldehyde 3-phosphate + Glycerone phosphate => D-Fructose 1,6-bisphosphate. D-Fructose 1,6-bisphosphate <=> Glycerone phosphate + D-Glyceraldehyde 3-phosphate (R01068, EC 4.1.2.13). Catalysed by fructose-bisphosphate aldolase, class II: E3U44_12535, E3U44_06980; fructose-bisphosphate aldolase, class I: E3U44_16535.
Step 6: D-Fructose 1,6-bisphosphate => D-Fructose 6-phosphate. D-Fructose 1,6-bisphosphate + H2O <=> D-Fructose 6-phosphate + Orthophosphate (R00762, EC 3.1.3.11). Catalysed by fructose-1,6-bisphosphatase I: E3U44_04055.
Step 7: D-Fructose 6-phosphate + D-Glyceraldehyde 3-phosphate <=> D-Erythrose 4-phosphate + D-Xylulose 5-phosphate (R01067, EC 2.2.1.1). Catalysed by transketolase: E3U44_15140, tkt (E3U44_06960).
Step 8: D-Erythrose 4-phosphate + Glycerone phosphate => Sedoheptulose 1,7-bisphosphate. Sedoheptulose 1,7-bisphosphate <=> Glycerone phosphate + D-Erythrose 4-phosphate (R01829, EC 4.1.2.13). Catalysed by fructose-bisphosphate aldolase, class II: E3U44_12535, E3U44_06980; fructose-bisphosphate aldolase, class I: E3U44_16535.
Step 9: From the product of step 7: D-Erythrose 4-phosphate + D-Fructose 6-phosphate => Sedoheptulose 7-phosphate + D-Glyceraldehyde 3-phosphate. Sedoheptulose 7-phosphate + D-Glyceraldehyde 3-phosphate <=> D-Erythrose 4-phosphate + D-Fructose 6-phosphate (R08575, EC 2.2.1.2). Catalysed by transaldolase: tal (E3U44_11455), E3U44_12780.
Step 10: From the product of step 8: Sedoheptulose 1,7-bisphosphate => Sedoheptulose 7-phosphate. Reaction R01845. No gene is listed for this step.
Step 11: Sedoheptulose 7-phosphate + D-Glyceraldehyde 3-phosphate <=> D-Ribose 5-phosphate + D-Xylulose 5-phosphate (R01641, EC 2.2.1.1). Catalysed by transketolase: E3U44_15140, tkt.
Step 12: D-Ribose 5-phosphate <=> D-Ribulose 5-phosphate (R01056, EC 5.3.1.6). Catalysed by ribose 5-phosphate isomerase A: rpiA (E3U44_01530).
Step 13: From the product of step 11: D-Xylulose 5-phosphate => D-Ribulose 5-phosphate. D-Ribulose 5-phosphate <=> D-Xylulose 5-phosphate (R01529, EC 5.1.3.1). Catalysed by ribulose-phosphate 3-epimerase: E3U44_00865.
Step 14: D-Ribulose 5-phosphate => D-Ribulose 1,5-bisphosphate. ATP + D-Ribulose 5-phosphate <=> ADP + D-Ribulose 1,5-bisphosphate (R01523, EC 2.7.1.19). Catalysed by phosphoribulokinase: E3U44_06885.

Further reactions
(S)-Malate <=> Pyruvate + CO2. (S)-Malate + NADP+ <=> Pyruvate + CO2 + NADPH + H+ (R00216, EC 1.1.1.40). Catalysed by malate dehydrogenase (oxaloacetate-decarboxylating)(NADP+): E3U44_04585, E3U44_16525.

The pathway described above: Carbon fixation in photosynthetic organisms - Nitrosococcus wardiae
KEGG pathway nwr00710
Class: Metabolism > Energy metabolism

Modules complete in this genome
CAM (Crassulacean acid metabolism), dark (M00168)
